2-deoxy-D-ribose 1-phosphate degradation in Aspergillus heteromorphus CBS 117.55

Class: Carbohydrate degradation. Proteins placed by automatic annotation (unreviewed entries).

Sub-pathway: D-glyceraldehyde 3-phosphate and acetaldehyde from 2-deoxy-alpha-D-ribose 1-phosphate
Step 2 of 2: deoxyribose-phosphate aldolase (EC 4.1.2.4). Genes: BO70DRAFT_37530 (A0A317WA84)
  2-deoxy-D-ribose 5-phosphate = D-glyceraldehyde 3-phosphate + acetaldehyde [RHEA:12821]
